One subsystem of KBase model GCF_000191585.1, a genome-scale metabolic model of Methanobacterium lacus: 8 reactions and 3 genes.
The model file names no subsystems; reactions are grouped by the subsystem or pathway that their identifiers have in BiGG, VMH, KEGG or MetaCyc, so a group may be only a fragment of its pathway.

- ATP + H2CO3 + Holo-[carboxylase] <=> ADP + Phosphate + H+ + Carboxybiotin-carboxyl-carrier protein in the cytosol. biotin-carboxyl-carrier-protein:carbon-dioxide ligase (ADP-forming) (EC 6.3.4.14), encoded by METBO_RS03885.
- ATP + CoA + hexadecenoate => PPi + AMP + Hexadecenoyl-CoA in the cytosol. fatty-acid--CoA ligase (hexadecenoate), peroxisomal, encoded by METBO_RS01410 and METBO_RS10410.
- ATP + CoA + Palmitate => PPi + AMP + H+ + Palmitoyl-CoA in the cytosol. Palmitate:CoA ligase (AMP-forming) (EC 6.2.1.3), encoded by METBO_RS01410 and METBO_RS10410.
- 3 H2O + 3 NADP + CO2 + ACP + Hexadecenoyl-ACP => 3 NADPH + O2 + 2 H+ + Myristoyl-ACP + Malonyl-acyl-carrierprotein- in the cytosol. fatty-acyl-ACP synthase (n-C16:1ACP), mitochondrial, no gene assigned.
- CoA + CO2 + Acetoacetyl-ACP => Acetyl-CoA + Malonyl-acyl-carrierprotein- in the cytosol. FabH (EC 2.3.1.180), no gene assigned.
- ocdca + ACP => H2O + Octadecanoyl-ACP in the cytosol. fatty-acyl-ACP hydrolase (EC 3.1.2.14), no gene assigned.
- PPi + AMP + Tetradecenoyl-CoA => ATP + CoA + tetradecenoate in the cytosol. fatty-acid--CoA ligase (tetradecenoate), peroxisomal, no gene assigned.
- 3 H2O + 3 NADP + CO2 + ACP + Tetradecenoyl-ACP => 3 NADPH + O2 + 2 H+ + Dodecanoyl-ACP + Malonyl-acyl-carrierprotein- in the cytosol. fatty-acyl-ACP synthase (n-C14:1ACP), mitochondrial, no gene assigned.

Subsystem: Fatty acid biosynthesis